L-isoleucine biosynthesis in Pulveribacter suum

Class: Amino-acid biosynthesis. Proteins placed by automatic annotation (unreviewed entries).

Sub-pathway: 2-oxobutanoate from L-threonine
Step 1 of 1: threonine ammonia-lyase (EC 4.3.1.19). Genes: ilvA (C7H73_14500, A0A2P1NQ59)
  L-threonine = 2-oxobutanoate + NH4(+) [RHEA:22108]

Sub-pathway: L-isoleucine from 2-oxobutanoate
Step 1 of 4: acetolactate synthase (EC 2.2.1.6). Genes: C7H73_08980 (A0A2P1NL32), ilvB (C7H73_08975, A0A2P1NPR2)
  2 pyruvate + H(+) = (2S)-2-acetolactate + CO2 [RHEA:25249]
Step 2 of 4: ketol-acid reductoisomerase (NADP(+)) (EC 1.1.1.86); ketol-acid reductoisomerase [NAD(P)(+)] (EC 1.1.1.383). Genes: ilvC (C7H73_08985, A0A2P1NL30)
  (2R)-2,3-dihydroxy-3-methylbutanoate + NADP(+) = (2S)-2-acetolactate + NADPH + H(+) [RHEA:22068]
  (2R,3R)-2,3-dihydroxy-3-methylpentanoate + NADP(+) = (S)-2-ethyl-2-hydroxy-3-oxobutanoate + NADPH + H(+) [RHEA:13493]
Step 3 of 4: dihydroxy-acid dehydratase (EC 4.2.1.9). Genes: ilvD (C7H73_06850, A0A2P1NK25)
  (2R,3R)-2,3-dihydroxy-3-methylpentanoate = (S)-3-methyl-2-oxopentanoate + H2O [RHEA:27694]
  (2R)-2,3-dihydroxy-3-methylbutanoate = 3-methyl-2-oxobutanoate + H2O [RHEA:24809]
Step 4 of 4: branched-chain-amino-acid transaminase (EC 2.6.1.42). Genes: ilvE (C7H73_02390, A0A2P1NHV9)
  L-valine + 2-oxoglutarate = 3-methyl-2-oxobutanoate + L-glutamate [RHEA:24813]
  L-isoleucine + 2-oxoglutarate = (S)-3-methyl-2-oxopentanoate + L-glutamate [RHEA:24801]
  L-leucine + 2-oxoglutarate = 4-methyl-2-oxopentanoate + L-glutamate [RHEA:18321]
